A KEGG organism pathway
Organism: Girardinichthys multiradiatus (darkedged splitfin) (Eukaryotes > Animals > Fishes > other Teleostei)
Derived from the reference map by orthology, which does not show that the pathway is active here.

Interactions and regulation (reference wiring, genes placed by orthology):
- vwf group (vwf, thbs1b, thbs2a, thbs3a, thbs4b, thbs4a, lamc1, lamb1a, lamb1b, lama1, lama2, fn1b, fn1a, col1a1b, col1a2, col2a1b, col2a1a, col4a2, col4a1, col4a6, col4a5, col4a4, col4a3, col6a4a, col6a1, col9a1a, col9a3, col9a2, lama5, lama4, lamb2l, lamb2, lamb4, lamc2, lamc3, chad, reln, vtnb, vtna, tnn, tnr, tnca, 124855701 [THBS1], 124874104 [THBS2S], 124875235 [THBS2S], 124862227 [COL1A], 124864205 [COL1A], 124866382 [COL6A], 124869944 [COL6A], 124871003 [COL6A], 124871346 [COL6A], 124858578 [COL9A], 124879156 [COL9A], 124869873 [LAMA3_5], 124857262 [LAMB3], 124864097 [TN], 124877713 [TN], 124879976 [TN], 124880306 [TN], 124880307 [TN], 124880460 [TN]) activates the complex of itgb1a group (itgb1a, itgb4, itgb5, itgb6, itgb8, 124862399 [ITGB3], 124875034 [ITGB3]) + itga1 group (itga1, itga2.2, itga3b, itga4, itga5, itga6a, itgav, itga7, itga8, itga9, itga10, itga11a, 124863593 [ITGA2B], 124865050 [ITGA2B], 124862474 [ITGA3], 124863994 [ITGA3], 124857580 [ITGA5], 124860784 [ITGA6], 124869391 [ITGA6], 124870596 [ITGA6], 124879046 [ITGA11]).
- flna/flnba binds the complex of itgb1a group + itga1 group.
- zyx binds actn1/124883810 [ACTN1_4] and actb1 group (actb1, 124863544 [ACTB_G1], 124863674 [ACTB_G1], 124877225 [ACTB_G1], 124877540 [ACTB_G1], 124878464 [ACTB_G1]).
- actn1/124883810 [ACTN1_4] binds the complex of itgb1a group + itga1 group.
- vaspb binds the complex of itgb1a group + itga1 group and actb1 group.
- 124862252 [EMP2]/124862374 [EMP2]/124863813 [EMP2] binds itgb1a group.
- itgb1a group binds cav1 group (cav1, cav4a, cav4b, cav2, cav3, 124856557 [CAV2]) and prkcg group (prkcg, 124862966 [PRKCA], 124864797 [PRKCA], 124867838 [PRKCA], 124862727 [PRKCB], 124864744 [PRKCB], 124868119 [PRKCB]).
- itgb1a group activates src/124856497 [SRC] and ptk2aa/124866061 [PTK2].
- cav1 group activates fynb/124855451 [FYN].
- fynb/124855451 [FYN] activates shc1 group (shc1, shc2, shc3, 124867254 [SHC4]) by phosphorylation.
- shc1 group activates 124863357 [GRB2]/124863971 [GRB2].
- 124863357 [GRB2]/124863971 [GRB2] activates sos2/124868143 [SOS].
- sos2/124868143 [SOS] activates 124882413 [HRAS].
- 124882413 [HRAS] activates pik3cd group (pik3cd, pik3cb, pik3r2, pik3r1, pik3r3b, 124870477 [PIK3CA_B_D], 124873577 [PIK3CA_B_D], 124880409 [PIK3CA_B_D], 124870480 [PIK3R1_2_3], 124873683 [PIK3R1_2_3], 124877742 [PIK3R1_2_3]) and raf1a.
- pik3cd group is linked to ilk/124883803 [ILK], pdpk1b, akt1 group (akt1, akt3b, akt2, 124858601 [AKT]) and vav3a group (vav3a, vav2, 124869132 [VAV], 124869628 [VAV]) via Phosphatidylinositol-3,4,5-trisphosphate.
- pdpk1b phosphorylates akt1 group.
- akt1 group inhibits gsk3ba by phosphorylation.
- gsk3ba inhibits ctnnb1/124879475 [CTNNB1] by phosphorylation.
- ctnnb1/124879475 [CTNNB1] induces expression of ccnd1 group (ccnd1, ccnd2a, ccnd2b, ccnd3, 124863462 [CCND2], 124864841 [CCND2]).
- ilk/124883803 [ILK] binds 124856467 [PXN]/124878085 [PXN].
- ilk/124883803 [ILK] phosphorylates akt1 group.
- 124856467 [PXN]/124878085 [PXN] binds the complex of itgb1a group + itga1 group, 124859235 [VCL]/124875402 [VCL] and parvg/parvb/parvaa.
- 124856467 [PXN]/124878085 [PXN] acts indirectly on actb1 group.
- parvg/parvb/parvaa binds the complex of itgb1a group + itga1 group, ilk/124883803 [ILK] and actb1 group.
- 124859235 [VCL]/124875402 [VCL] binds actn1/124883810 [ACTN1_4], tln2a/tln1/tln2b and actb1 group.
- tln2a/tln1/tln2b binds the complex of itgb1a group + itga1 group.
- vav3a group activates rac2 group (rac2, rac3b, 124863148 [RAC1], 124864617 [RAC1], 124874627 [RAC1], 124875407 [RAC1]).
- rac2 group activates pak2b group (pak2b, pak4, pak5, 124855774 [PAK2], 124875948 [PAK3], 124855875 [PAK6], 124881990 [PAK6]).
- rac2 group acts indirectly on mapk8a group (mapk8a, mapk9, mapk10, mapk8b) (phosphorylation).
- rac2 group indirectly activates actb1 group.
- pak2b group phosphorylates raf1a and map2k1.
- pak2b group inhibits mylk5 group (mylk5, mylk4a, mylka, mylk4b, 124863206 [MYLK], 124875168 [MYLK]) by phosphorylation.
- mylk5 group activates myl2a group (myl2a, myl2b, myl7, myl9b, myl12.2, mylpfb, 124857704 [MYL12], 124863300 [MYLPF], 124864707 [MYLPF]) by phosphorylation.
- myl2a group activates actb1 group.
- raf1a phosphorylates map2k1.
- raf1a inhibits badb by phosphorylation.
- map2k1 phosphorylates mapk1/124863274 [ERK]/124864295 [ERK].
- map2k1 inhibits badb by phosphorylation.
- mapk1/124863274 [ERK]/124864295 [ERK] phosphorylates elk1 and bcl2b/124858074 [BCL2].
- elk1 induces expression of ccnd1 group and birc2/xiap.
- mapk8a group phosphorylates june/jun/124870122 [JUN].
- june/jun/124870122 [JUN] induces expression of ccnd1 group.
- prkcg group activates ptk2aa/124866061 [PTK2] by phosphorylation.
- ptk2aa/124866061 [PTK2] activates pik3cd group and 124863357 [GRB2]/124863971 [GRB2].
- ptk2aa/124866061 [PTK2] phosphorylates src/124856497 [SRC], rasgrf1/124867205 [RASGRF1] and bcar1.
- ptk2aa/124866061 [PTK2] activates shc1 group and 124856467 [PXN]/124878085 [PXN] by phosphorylation.
- ptk2aa/124866061 [PTK2] acts indirectly on 124858622 [CAPN2]/124868214 [CAPN2].
- rasgrf1/124867205 [RASGRF1] activates rhoab group (rhoab, 124857154 [RHOA], 124865806 [RHOA], 124865817 [RHOA], 124870836 [RHOA]).
- rhoab group activates diaph1, rock1/rock2a/124882189 [ROCK2] and pip5k1ba group (pip5k1ba, pip5k1ca, pip5k1bb, 124865684 [PIP5K], 124869951 [PIP5K], 124879472 [PIP5K]).
- rock1/rock2a/124882189 [ROCK2] phosphorylates myl2a group.
- rock1/rock2a/124882189 [ROCK2] inhibits ppp1cc group (ppp1cc, ppp1r12a, ppp1r12c, zmp:0000001167, 124855846 [PPP1C], 124862833 [PPP1C], 124864323 [PPP1C], 124875557 [PPP1C], 124880276 [PPP1C]) by phosphorylation.
- ppp1cc group inhibits myl2a group by dephosphorylation.
- diaph1 acts indirectly on actb1 group.
- pip5k1ba group is linked to 124859235 [VCL]/124875402 [VCL] and actb1 group via 1-Phosphatidyl-D-myo-inositol 4,5-bisphosphate.
- src/124856497 [SRC] phosphorylates arhgap35b/arhgap35a/arhgap5.
- arhgap35b/arhgap35a/arhgap5 inhibits rhoab group.
- 124858622 [CAPN2]/124868214 [CAPN2] inhibits tln2a/tln1/tln2b.
- bcar1 activates crkl/crk/124876940 [CRK].
- crkl/crk/124876940 [CRK] activates dock1, rapgef1b/124877125 [RAPGEF1] and 124856467 [PXN]/124878085 [PXN].
- rapgef1b/124877125 [RAPGEF1] activates 124856820 [RAP1A]/124875123 [RAP1A]/124882697 [RAP1B].
- 124856820 [RAP1A]/124875123 [RAP1A]/124882697 [RAP1B] activates mapk8a group and braf.
- braf phosphorylates map2k1.
- dock1 activates rac2 group.
- ptena/ptenb inhibits ptk2aa/124866061 [PTK2] by dephosphorylation.
- ptena/ptenb inhibits Phosphatidylinositol-3,4,5-trisphosphate by dephosphorylation.
- Phosphatidylinositol-3,4,5-trisphosphate activates ilk/124883803 [ILK], pdpk1b and akt1 group.
- 124856632 [CDC42] group (124856632 [CDC42], 124865607 [CDC42], 124865608 [CDC42], 124867548 [CDC42], 124879429 [CDC42]) activates pak2b group.
- 124856632 [CDC42] group indirectly activates actb1 group and rac2 group.
- egf group (egf, pdgfba, vegfba, vegfab, pgfb, pgfa, vegfd, vegfc, pdgfc, pdgfd, igf3, igf1, hgfb, hgfa, 124863463 [PDGFA], 124863714 [PDGFA], 124867911 [PDGFA], 124861298 [VEGFC_D]) activates egfra group (egfra, pdgfra, erbb2, igf1ra, pdgfrb, flt1, kdrl, flt4, kdr, met, 124858134 [EGFR], 124866795 [IGF1R], 124876578 [PDGFRB]).
- egfra group activates shc1 group, ptk2aa/124866061 [PTK2] and pik3cd group.
- emp1a binds egfra group.

Genes:
- rock2a (124855144): rho-associated protein kinase 2 isoform X1 [K17388; EC 2.7.11.39]
- arhgap5 (124855170): rho GTPase-activating protein 5 [K13709]
- sos2 (124855236): son of sevenless homolog 2 [K03099]
- akt1 (124855241): RAC-alpha serine/threonine-protein kinase [K04456; EC 2.7.11.1]
- lamb4 (124855322): laminin subunit beta-4 isoform X1 [K06245]
- actn1 (124855379): alpha-actinin-1 isoform X1 [K05699]
- 124855451: tyrosine-protein kinase fyna [K05703; EC 2.7.10.2]
- 124855701: thrombospondin-1-like [K16857]
- 124855774: serine/threonine-protein kinase PAK 2-like [K04410; EC 2.7.11.1]
- 124855846: serine/threonine-protein phosphatase PP1-beta catalytic subunit-like [K06269; EC 3.1.3.16]
- 124855875: serine/threonine-protein kinase PAK 4 isoform X1 [K05735; EC 2.7.11.1]
- pgfb (124856012): placenta growth factor isoform X1 [K16859]
- myl2a (124856367): myosin regulatory light chain 2a [K10351]
- ccnd3 (124856377): G1/S-specific cyclin-D3 [K10152]
- lamb1a (124856453): laminin subunit beta-1a [K05636]
- 124856467: paxillin [K05760]
- flnba (124856484): filamin-B [K27392]
- 124856497: proto-oncogene tyrosine-protein kinase Src-like isoform X1 [K05704; EC 2.7.10.2]
- map2k1 (124856513): dual specificity mitogen-activated protein kinase kinase 1 [K04368; EC 2.7.12.2]
- 124856557: caveolin-2-like [K12958]
- cav3 (124856558): caveolin-3 [K12959]
- myl9b (124856629): myosin regulatory light polypeptide 9b [K12755]
- col2a1b (124856630): collagen, type II, alpha 1b isoform X1 [K19719]
- 124856632: cell division control protein 42 homolog [K04393]
- 124856820: Ras-related protein Rap-1A [K04353]
- rasgrf1 (124856944): ras-specific guanine nucleotide-releasing factor 1 [K04349]
- cav4a (124857020): caveolin-2 [K12958]
- itga7 (124857144): integrin alpha-7 isoform X1 [K06583]
- 124857154: transforming protein RhoA-like [K04513]
- 124857262: laminin, beta 3 [K06244]
- 124857580: integrin alpha-5-like [K06484]
- 124857704: myosin regulatory light chain 2, smooth muscle minor isoform [K12757]
- hgfb (124857843): hepatocyte growth factor [K05460]
- vav3a (124857923): guanine nucleotide exchange factor VAV [K05730]
- lama1 (124857968): laminin subunit alpha-1 [K05637]
- itgb1a (124857996): integrin beta-1a isoform X1 [K05719]
- flt1 (124858000): vascular endothelial growth factor receptor 1 isoform X1 [K05096; EC 2.7.10.1]
- 124858074: apoptosis regulator Bcl-2 [K02161]
- 124858134: melanoma receptor tyrosine-protein kinase-like isoform X1 [K04361; EC 2.7.10.1]
- met (124858154): hepatocyte growth factor receptor isoform X1 [K05099; EC 2.7.10.1]
- 124858578: collagen type IX alpha [K08131]
- 124858601: RAC-gamma serine/threonine-protein kinase [K04456; EC 2.7.11.1]
- 124858622: calpain-2 catalytic subunit-like [K03853; EC 3.4.22.53]
- mapk8a (124859135): mitogen-activated protein kinase 8 [K04440; EC 2.7.11.24]
- 124859235: vinculin-like isoform X1 [K05700]
- thbs2a (124859250): thrombospondin-2 [K04659]
- ptena (124859385): phosphatase and tensin homolog A isoform X1 [K01110; EC 3.1.3.16, 3.1.3.48, 3.1.3.67]
- itga9 (124859482): integrin alpha-9 [K06585]
- pdgfc (124859797): platelet-derived growth factor C [K05450]
- xiap (124859842): E3 ubiquitin-protein ligase XIAP [K04725; EC 2.3.2.27]
- mapk9 (124860150): mitogen-activated protein kinase 9 isoform X1 [K04440; EC 2.7.11.24]
- flt4 (124860198): vascular endothelial growth factor receptor 3 [K05097; EC 2.7.10.1]
- diaph1 (124860278): diaphanous 1 [K05740]
- kdrl (124860351): vascular endothelial growth factor receptor kdr-like isoform X1 [K05096; EC 2.7.10.1]
- pdgfrb (124860432): platelet-derived growth factor receptor beta [K05089; EC 2.7.10.1]
- egf (124860567): pro-epidermal growth factor [K04357]
- vegfba (124860596): vascular endothelial growth factor B isoform X1 [K05448]
- cav1 (124860670): caveolin-1 [K06278]
- 124860784: integrin alpha-6-like isoform X1 [K06485]
- 124861298: vascular endothelial growth factor C/D [K05449]
- 124862227: collagen type I alpha [K06236]
- 124862252: epithelial membrane protein 2 [K26256]
- 124862374: epithelial membrane protein 2 [K26256]
- 124862399: integrin beta-3-like [K06493]
- itga10 (124862414): integrin alpha-10 [K06586]
- 124862474: integrin alpha-3-like isoform X1 [K06482]
- 124862727: protein kinase C beta type-like isoform X1 [K19662; EC 2.7.11.13]
- 124862833: serine/threonine-protein phosphatase alpha-2 isoform-like [K06269; EC 3.1.3.16]
- 124862966: protein kinase C alpha type-like isoform X1 [K02677; EC 2.7.11.13]
- 124863148: ras-related C3 botulinum toxin substrate 1 [K04392]
- 124863206: myosin light chain kinase, smooth muscle-like [K00907; EC 2.7.11.18]
- 124863274: mitogen-activated protein kinase 1-like [K04371; EC 2.7.11.24]
- 124863300: myosin regulatory light chain 2, skeletal muscle [K12758]
- 124863357: growth factor receptor-bound protein 2 [K04364]
- 124863462: G1/S-specific cyclin-D2 [K10151]
- 124863463: platelet-derived growth factor subunit A [K04359]
- 124863544: actin, cytoplasmic 1 [K05692]
- 124863593: integrin alpha-IIb-like [K06476]
- 124863674: actin, cytoplasmic 1 [K05692]
- 124863714: platelet-derived growth factor subunit A [K04359]
- 124863813: epithelial membrane protein 2 [K26256]
- 124863971: growth factor receptor-bound protein 2 [K04364]
- 124863994: integrin alpha-3-like isoform X1 [K06482]
- 124864097: tenascin [K06252]
- 124864205: collagen type I alpha [K06236]
- 124864295: mitogen-activated protein kinase 1-like [K04371; EC 2.7.11.24]
- 124864323: serine/threonine-protein phosphatase alpha-2 isoform-like [K06269; EC 3.1.3.16]
- 124864617: ras-related C3 botulinum toxin substrate 1-like [K04392]
- 124864707: myosin regulatory light chain 2, skeletal muscle [K12758]
- 124864744: protein kinase C beta type isoform X1 [K19662; EC 2.7.11.13]
- 124864797: protein kinase C alpha type-like isoform X1 [K02677; EC 2.7.11.13]
- 124864841: G1/S-specific cyclin-D2 [K10151]
- mylk5 (124865037): myosin light chain kinase, smooth muscle isoform X1 [K00907; EC 2.7.11.18]
- 124865050: integrin alpha-IIb-like [K06476]
- itga8 (124865341): integrin alpha-8 [K06584]
- shc1 (124865598): SHC-transforming protein 1 isoform X1 [K06279]
- 124865607: cell division control protein 42 homolog [K04393]
- 124865608: cell division control protein 42 homolog [K04393]
- zyx (124865653): zyxin [K06273]
- ctnnb1 (124865659): catenin beta-1 isoform X1 [K02105]
- 124865684: phosphatidylinositol 4-phosphate 5-kinase type-1 alpha-like isoform X1 [K00889; EC 2.7.1.68]
- 124865806: rho-related GTP-binding protein RhoA-D [K04513]
- 124865817: rho-related GTP-binding protein RhoA-C-like [K04513]
- col6a4a (124865899): collagen alpha-6(VI) chain isoform X1 [K06238]
- thbs3a (124865906): thrombospondin-3a [K04659]
- raf1a (124866030): raf-1 proto-oncogene, serine/threonine kinase a isoform X1 [K04366; EC 2.7.11.1]
- 124866061: focal adhesion kinase 1-like isoform X1 [K05725; EC 2.7.10.2]
- prkcg (124866124): protein kinase C gamma type [K19663; EC 2.7.11.13]
- 124866382: collagen alpha-6(VI) chain-like [K06238]
- itga11a (124866469): integrin alpha-11a isoform X1 [K06587]
- fn1b (124866598): fibronectin 1b isoform X1 [K05717]
- itga5 (124866656): integrin alpha-5 [K06484]
- 124866795: insulin-like growth factor 1 receptor [K05087; EC 2.7.10.1]
- tln2a (124866955): talin-2a isoform X1 [K06271]
- lama5 (124867105): laminin subunit alpha-5 isoform X1 [K06240]
- 124867205: Ras-specific guanine nucleotide-releasing factor 1 [K04349]
- 124867254: SHC-transforming protein 4 [K17449]
- itgb6 (124867393): integrin beta-6 isoform X1 [K06589]
- ccnd1 (124867399): G1/S-specific cyclin-D1 [K04503]
- vegfd (124867445): vascular endothelial growth factor D [K05449]
- 124867548: cell division control protein 42 homolog isoform X1 [K04393]
- akt3b (124867765): RAC-gamma serine/threonine-protein kinase [K04456; EC 2.7.11.1]
- rhoab (124867807): rho-related GTP-binding protein RhoA-B [K04513]
- 124867838: protein kinase C alpha type isoform X1 [K02677; EC 2.7.11.13]
- 124867911: platelet-derived growth factor subunit A [K04359]
- vegfc (124867938): vascular endothelial growth factor C isoform X1 [K05449]
- 124868119: protein kinase C beta type-like isoform X1 [K19662; EC 2.7.11.13]
- 124868143: son of sevenless [K03099]
- emp1a (124868165): epithelial membrane protein 1 [K26255]
- 124868214: calpain-2 catalytic subunit-like [K03853; EC 3.4.22.53]
- actb1 (124868339): actin, cytoplasmic 1 [K05692]
- col9a1a (124868470): collagen, type IX, alpha 1a [K08131]
- elk1 (124868529): ETS domain-containing protein Elk-1 isoform X1 [K04375]
- ppp1r12c (124868649): protein phosphatase 1 regulatory subunit 12C isoform X1 [K17457]
- col9a3 (124868683): collagen alpha-3(IX) chain [K08131]
- lamb2l (124868992): laminin subunit beta-1 isoform X1 [K06243]
- 124869132: guanine nucleotide exchange factor VAV [K05730]
- pdgfba (124869167): uncharacterized protein si:ch211-79m20.1 [K17386]
- rac2 (124869199): ras-related C3 botulinum toxin substrate 2 [K07860]
- tnn (124869264): tenascin-N [K06252]
- lamc1 (124869293): laminin subunit gamma-1 [K05635]
- 124869391: LOW QUALITY PROTEIN: integrin alpha-6-like [K06485]
- egfra (124869445): epidermal growth factor receptor [K04361; EC 2.7.10.1]
- pik3r2 (124869460): phosphatidylinositol 3-kinase regulatory subunit beta [K02649]
- 124869628: guanine nucleotide exchange factor VAV [K05730]
- col6a1 (124869775): collagen alpha-1(VI) chain [K06238]
- 124869873: laminin, alpha 3/5 [K06240]
- myl12.2 (124869929): myosin, light chain 12, genome duplicate 2 [K12757]
- 124869944: collagen alpha-2(VI) chain-like isoform X1 [K06238]
- 124869951: phosphatidylinositol 4-phosphate 5-kinase type-1 gamma-like isoform X1 [K00889; EC 2.7.1.68]
- lamc2 (124869968): laminin subunit gamma-2 [K06246]
- rock1 (124870088): rho-associated protein kinase 1 isoform X1 [K04514; EC 2.7.11.39]
- 124870122: transcription factor AP-1 [K04448]
- src (124870123): proto-oncogene tyrosine-protein kinase Src isoform X1 [K05704; EC 2.7.10.2]
- bcl2b (124870196): apoptosis regulator Bcl-2 [K02161]
- mylk4a (124870315): myosin light chain kinase 2, skeletal/cardiac muscle [K00907; EC 2.7.11.18]
- tnr (124870398): tenascin-R [K06252]
- 124870477: phosphatidylinositol 4,5-bisphosphate 3-kinase catalytic subunit alpha isoform [K00922; EC 2.7.1.153]
- 124870480: phosphatidylinositol 3-kinase regulatory subunit gamma-like isoform X1 [K02649]
- 124870596: integrin alpha-6-like isoform X1 [K06485]
- lamb2 (124870699): laminin subunit beta-2 [K06243]
- itgav (124870788): integrin alpha-V [K06487]
- 124870836: rho-related GTP-binding protein RhoA-C isoform X1 [K04513]
- 124871003: collagen alpha-2(VI) chain-like isoform X1 [K06238]
- itga4 (124871156): integrin alpha-4 [K06483]
- gsk3ba (124871205): glycogen synthase kinase-3 beta isoform X1 [K03083; EC 2.7.11.26]
- fn1a (124871206): fibronectin 1a [K05717]
- itgb5 (124871223): integrin beta-5 isoform X1 [K06588]
- itga6a (124871343): integrin alpha-6 isoform X1 [K06485]
- 124871346: collagen alpha-3(VI) chain-like isoform X1 [K06238]
- col4a2 (124871385): collagen alpha-2(IV) chain [K06237]
- col4a1 (124871386): collagen alpha-1(IV) chain [K06237]
- mylka (124871629): myosin light chain kinase, smooth muscle [K00907; EC 2.7.11.18]
- col2a1a (124872161): collagen, type II, alpha 1a isoform X1 [K19719]
- pip5k1ba (124872231): phosphatidylinositol-4-phosphate 5-kinase, type I, beta a [K00889; EC 2.7.1.68]
- tln1 (124872309): talin-1 [K06271]
- rapgef1b (124872361): rap guanine nucleotide exchange factor 1b isoform X1 [K06277]
- mapk10 (124872468): mitogen-activated protein kinase 10 isoform X1 [K04440; EC 2.7.11.24]
- vav2 (124872509): guanine nucleotide exchange factor VAV2 isoform X1 [K05730]
- tnca (124872595): tenascin isoform X1 [K06252]
- pik3r1 (124872596): phosphatidylinositol 3-kinase regulatory subunit alpha isoform X1 [K02649]
- itga1 (124872694): integrin alpha-1 isoform X1 [K06480]
- lamc3 (124872698): laminin subunit gamma-3 [K06247]
- shc3 (124872742): SHC-transforming protein 3 [K17448]
- crkl (124872914): crk-like protein isoform X1 [K04438]
- thbs4b (124873120): thrombospondin-4-B [K04659]
- june (124873148): junE proto-oncogene, AP-1 transcription factor subunit [K04448]
- jun (124873314): transcription factor AP-1 [K04448]
- mylk4b (124873397): myosin light chain kinase 2, skeletal/cardiac muscle isoform X1 [K00907; EC 2.7.11.18]
- pak2b (124873465): serine/threonine-protein kinase PAK 2b [K04410; EC 2.7.11.1]
- 124873577: phosphatidylinositol 4,5-bisphosphate 3-kinase catalytic subunit alpha isoform-like isoform X1 [K00922; EC 2.7.1.153]
- 124873683: phosphatidylinositol 3-kinase regulatory subunit gamma-like isoform X1 [K02649]
- pdgfra (124873707): platelet-derived growth factor receptor alpha [K04363; EC 2.7.10.1]
- pik3r3b (124873763): phosphoinositide-3-kinase, regulatory subunit 3b (gamma) isoform X1 [K02649]
- 124874104: cartilage oligomeric matrix protein [K04659]
- shc2 (124874121): SHC-transforming protein 2 isoform X1 [K17447]
- kdr (124874157): vascular endothelial growth factor receptor 2 [K05098; EC 2.7.10.1]
- pip5k1ca (124874392): phosphatidylinositol 4-phosphate 5-kinase type-1 gamma isoform X1 [K00889; EC 2.7.1.68]
- 124874627: ras-related C3 botulinum toxin substrate 1-like [K04392]
- cav4b (124874684): caveolin-2 [K12958]
- col1a1b (124874764): collagen, type I, alpha 1b isoform X1 [K06236]
- dock1 (124874821): dedicator of cytokinesis protein 1 isoform X1 [K13708]
- 124875034: integrin beta-3-like [K06493]
- itgb4 (124875045): integrin beta-4 isoform X1 [K06525]
- rac3b (124875062): ras-related C3 botulinum toxin substrate 3b isoform X1 [K07861]
- 124875123: Ras-related protein Rap-1A [K04353, K07836]
- 124875168: myosin light chain kinase, smooth muscle-like [K00907; EC 2.7.11.18]
- ptenb (124875231): phosphatidylinositol 3,4,5-trisphosphate 3-phosphatase and dual-specificity protein phosphatase PTEN [K01110; EC 3.1.3.16, 3.1.3.48, 3.1.3.67]
- 124875235: thrombospondin-2-like [K04659]
- erbb2 (124875242): receptor tyrosine-protein kinase erbB-2 [K05083; EC 2.7.10.1]
- mapk8b (124875307): mitogen-activated protein kinase 8 isoform X1 [K04440; EC 2.7.11.24]
- chad (124875341): chondroadherin [K06248]
- 124875402: vinculin isoform X1 [K05700]
- 124875407: ras-related C3 botulinum toxin substrate 1-like [K04392]
- itga3b (124875513): integrin alpha-3b [K06482]
- 124875557: serine/threonine-protein phosphatase alpha-2 isoform-like [K06269; EC 3.1.3.16]
- flna (124875603): filamin-A isoform X1 [K04437]
- mylpfb (124875615): myosin regulatory light chain 2, skeletal muscle [K12758]
- pdpk1b (124875685): 3-phosphoinositide-dependent protein kinase 1 isoform X1 [K06276; EC 2.7.11.1]
- pik3cd (124875686): phosphatidylinositol 4,5-bisphosphate 3-kinase catalytic subunit delta isoform [K00922; EC 2.7.1.153]
- 124875948: serine/threonine-protein kinase PAK 3-like isoform X1 [K05733; EC 2.7.11.1]
- vtnb (124876072): vitronectin b [K06251]
- arhgap35b (124876380): rho GTPase-activating protein 35 [K05732]
- birc2 (124876393): baculoviral IAP repeat-containing protein 2 isoform X1 [K16060]
- 124876578: platelet-derived growth factor receptor beta-like [K05089; EC 2.7.10.1]
- igf3 (124876646): insulin-like growth factor 3 [K05459]
- ilk (124876711): integrin-linked protein kinase isoform X1 [K06272; EC 2.7.11.1]
- 124876940: C-crk adapter molecule crk [K04438]
- 124877125: Rap guanine nucleotide exchange factor 1 [K06277]
- itga2.2 (124877142): integrin alpha-2 [K06481]
- 124877225: actin beta/gamma 1 [K05692]
- thbs4a (124877323): thrombospondin-4a [K04659]
- myl2b (124877393): myosin, light chain 2b, regulatory, cardiac, slow [K10351]
- 124877540: actin, muscle-like [K05692]
- bcar1 (124877544): breast cancer anti-estrogen resistance protein 1 isoform X1 [K05726]
- ppp1cc (124877642): serine/threonine-protein phosphatase PP1-gamma catalytic subunit A [K06269; EC 3.1.3.16]
- 124877713: tenascin [K06252]
- 124877742: phosphatidylinositol 3-kinase regulatory subunit alpha-like isoform X1 [K02649]
- mapk1 (124877799): mitogen-activated protein kinase 1 [K04371; EC 2.7.11.24]
- vwf (124877858): von Willebrand factor [K03900]
- cav2 (124877888): caveolin-2 [K12958]
- myl7 (124878037): myosin regulatory light chain 2, atrial isoform [K12754]
- 124878085: paxillin [K05760]
- ccnd2a (124878098): G1/S-specific cyclin-D2a isoform X1 [K10151]
- pip5k1bb (124878416): phosphatidylinositol 4-phosphate 5-kinase type-1 beta isoform X1 [K00889; EC 2.7.1.68]
- 124878464: actin beta/gamma 1 [K05692]
- ptk2aa (124878855): protein tyrosine kinase 2aa isoform X1 [K05725; EC 2.7.10.2]
- parvg (124878951): gamma-parvin isoform X1 [K06275]
- col9a2 (124879036): collagen alpha-2(IX) chain [K08131]
- 124879046: integrin alpha 11 [K06587]
- 124879156: collagen type IX alpha [K08131]
- itgb8 (124879346): integrin beta-8 [K06591]
- 124879429: cell division control protein 42 homolog [K04393]
- 124879472: phosphatidylinositol 4-phosphate 5-kinase type-1 alpha-like isoform X1 [K00889; EC 2.7.1.68]
- 124879475: catenin beta 1 [K02105]
- col1a2 (124879892): collagen alpha-2(I) chain isoform X1 [K06236]
- 124879976: tenascin [K06252]
- 124880276: serine/threonine-protein phosphatase PP1-beta catalytic subunit [K06269; EC 3.1.3.16]
- 124880306: tenascin [K06252]
- 124880307: tenascin [K06252]
- col4a6 (124880402): collagen alpha-6(IV) chain isoform X1 [K06237]
- col4a5 (124880403): collagen alpha-5(IV) chain isoform X1 [K06237]
- 124880409: phosphatidylinositol 4,5-bisphosphate 3-kinase catalytic subunit alpha isoform-like isoform X1 [K00922; EC 2.7.1.153]
- 124880460: tenascin [K06252]
- badb (124880840): BCL2 associated agonist of cell death b [K02158]
- fynb (124881897): tyrosine-protein kinase fynb isoform X1 [K05703; EC 2.7.10.2]
- 124881990: serine/threonine-protein kinase PAK 4-like isoform X1 [K05735; EC 2.7.11.1]
- pak5 (124882079): serine/threonine-protein kinase PAK 5 isoform X1 [K05736; EC 2.7.11.1]
- 124882189: rho-associated protein kinase 2-like isoform X1 [K17388; EC 2.7.11.39]
- lama4 (124882256): laminin subunit alpha-4 [K06241]
- lama2 (124882274): laminin subunit alpha-2 isoform X1 [K05637]
- pgfa (124882351): vascular endothelial growth factor A isoform X1 [K16859]
- 124882413: GTPase HRas [K02833]
- vegfab (124882425): vascular endothelial growth factor Ab isoform X1 [K05448]
- thbs1b (124882460): thrombospondin-1 isoform X1 [K16857]
- 124882697: ras-related protein Rap-1b [K07836]
- hgfa (124882706): hepatocyte growth factor a isoform X1 [K05460]
- ppp1r12a (124882879): protein phosphatase 1 regulatory subunit 12A isoform X1 [K06270]
- igf1 (124883008): insulin-like growth factor I isoform X1 [K05459]
- braf (124883025): serine/threonine-protein kinase B-raf isoform X1 [K04365; EC 2.7.11.1]
- lamb1b (124883086): laminin subunit beta-1b [K05636]
- ccnd2b (124883234): G1/S-specific cyclin-D2b [K10151]
- pdgfd (124883537): platelet-derived growth factor D [K05450]
- arhgap35a (124883753): rho GTPase-activating protein 35 isoform X1 [K05732]
- akt2 (124883780): RAC-beta serine/threonine-protein kinase [K04456; EC 2.7.11.1]
- 124883803: integrin-linked protein kinase [K06272; EC 2.7.11.1]
- 124883810: alpha-actinin-4 isoform X1 [K05699]
- tln2b (124883894): talin-2 [K06271]
- pak4 (124883970): serine/threonine-protein kinase PAK 4 [K05734; EC 2.7.11.1]
- parvb (124884016): beta-parvin isoform X1 [K06275]
- vaspb (124884060): vasodilator-stimulated phosphoprotein isoform X1 [K06274]
- crk (124884098): adapter molecule crk [K04438]
- pik3cb (124884243): phosphatidylinositol 4,5-bisphosphate 3-kinase catalytic subunit beta isoform [K00922; EC 2.7.1.153]
- reln (124884274): reelin isoform X1 [K06249; EC 3.4.21.-]
- vtna (124884569): vitronectin a [K06251]
- col4a4 (124884727): collagen alpha-4(IV) chain [K06237]
- col4a3 (124884751): collagen alpha-5(IV) chain [K06237]
- parvaa (124884926): parvin, alpha a [K06275]
- zmp:0000001167 (124885009): protein phosphatase 1 regulatory subunit 12A isoform X1 [K17457]
- igf1ra (124885065): insulin-like growth factor 1a receptor [K05087; EC 2.7.10.1]

Compounds on the reference map, across all species:
1-Phosphatidyl-D-myo-inositol 4,5-bisphosphate; Phosphatidylinositol-3,4,5-trisphosphate

This pathway is Focal adhesion - Girardinichthys multiradiatus (darkedged splitfin).
KEGG pathway gmu04510
Class: Cellular Processes > Cellular community - eukaryotes

Cell-matrix adhesions play essential roles in important biological processes including cell motility, cell proliferation, cell differentiation, regulation of gene expression and cell survival. At the cell-extracellular matrix contact points, specialized structures are formed and termed focal adhesions, where bundles of actin filaments are anchored to transmembrane receptors of the integrin family through a multi-molecular complex of junctional plaque proteins. Some of the constituents of focal adhesions participate in the structural link between membrane receptors and the actin cytoskeleton, while others are signalling molecules, including different protein kinases and phosphatases, their substrates, and various adapter proteins. Integrin signaling is dependent upon the non-receptor tyrosine kinase activities of the FAK and src proteins as well as the adaptor protein functions of FAK, src and Shc to initiate downstream signaling events. These signalling events culminate in reorganization of the actin cytoskeleton; a prerequisite for changes in cell shape and motility, and gene expression. Similar morphological alterations and modulation of gene expression are initiated by the binding of growth factors to their respective receptors, emphasizing the considerable crosstalk between adhesion- and growth factor-mediated signalling.

Related pathways:
- MAPK signaling pathway; Cytokine-cytokine receptor interaction; Phosphatidylinositol signaling system; Cell cycle; Wnt signaling pathway; ECM-receptor interaction; Regulation of actin cytoskeleton
